L-lysine biosynthesis via DAP pathway in Cellulophaga fucicola

Class: Amino-acid biosynthesis. Proteins placed by automatic annotation (unreviewed entries).

Sub-pathway: (S)-tetrahydrodipicolinate from L-aspartate
Step 1 of 4: aspartate kinase (EC 2.7.2.4). Genes: SAMN05660313_02787 (A0A1K1QLV0)
  L-aspartate + ATP = 4-phospho-L-aspartate + ADP [RHEA:23776]
Step 1 of 4: aspartate kinase (EC 2.7.2.4); homoserine dehydrogenase (EC 1.1.1.3). Genes: SAMN05660313_00004 (A0A1K1LQR4), SAMN05660313_01725 (A0A1K1PAL1)
  L-aspartate + ATP = 4-phospho-L-aspartate + ADP [RHEA:23776]
  L-homoserine + NAD(+) = L-aspartate 4-semialdehyde + NADH + H(+) [RHEA:15757]
  L-homoserine + NADP(+) = L-aspartate 4-semialdehyde + NADPH + H(+) [RHEA:15761]
Step 2 of 4: aspartate-semialdehyde dehydrogenase (EC 1.2.1.11). Genes: asd (SAMN05660313_02268, A0A1K1Q215)
  L-aspartate 4-semialdehyde + phosphate + NADP(+) = 4-phospho-L-aspartate + NADPH + H(+) [RHEA:24284]
Step 3 of 4: 4-hydroxy-tetrahydrodipicolinate synthase (EC 4.3.3.7). Genes: dapA (SAMN05660313_00954, A0A1K1MVH5)
  L-aspartate 4-semialdehyde + pyruvate = (2S,4S)-4-hydroxy-2,3,4,5-tetrahydrodipicolinate + H2O + H(+) [RHEA:34171]
Step 4 of 4: 4-hydroxy-tetrahydrodipicolinate reductase (EC 1.17.1.8). Genes: dapB (SAMN05660313_01026, A0A1K1MXR6)
  (S)-2,3,4,5-tetrahydrodipicolinate + NAD(+) + H2O = (2S,4S)-4-hydroxy-2,3,4,5-tetrahydrodipicolinate + NADH + H(+) [RHEA:35323]
  (S)-2,3,4,5-tetrahydrodipicolinate + NADP(+) + H2O = (2S,4S)-4-hydroxy-2,3,4,5-tetrahydrodipicolinate + NADPH + H(+) [RHEA:35331]

Sub-pathway: DL-2,6-diaminopimelate from LL-2,6-diaminopimelate
Step 1 of 1: diaminopimelate epimerase (EC 5.1.1.7). Genes: dapF (SAMN05660313_00970, A0A1K1MZ34)
  (2S,6S)-2,6-diaminopimelate = meso-2,6-diaminopimelate [RHEA:15393]

Sub-pathway: L-lysine from DL-2,6-diaminopimelate
Step 1 of 1: diaminopimelate decarboxylase (EC 4.1.1.20). Genes: lysA (SAMN05660313_01089, A0A1K1N130)
  meso-2,6-diaminopimelate + H(+) = L-lysine + CO2 [RHEA:15101]
